A KEGG organism pathway
Organism: Curtobacterium flaccumfaciens pv. flaccumfaciens P990 (Prokaryotes > Bacteria > Actinomycetota > Curtobacterium)
Projected from a reference pathway through KEGG orthologs, so not all of it need apply to this organism.

Reaction sequence 1:
(1) D-Ribulose 5-phosphate + Formaldehyde <=> D-arabino-Hex-3-ulose 6-phosphate (R05338, EC 4.1.2.43). Catalysed by 3-hexulose-6-phosphate synthase: GBG65_05940.
(2) D-arabino-Hex-3-ulose 6-phosphate <=> D-Fructose 6-phosphate (R05339, EC 5.3.1.27). Catalysed by 6-phospho-3-hexuloisomerase: hxlB (GBG65_05945).
(3) D-Fructose 6-phosphate => D-Fructose 1,6-bisphosphate. ATP + D-Fructose 6-phosphate <=> ADP + D-Fructose 1,6-bisphosphate (R00756, EC 2.7.1.11). Catalysed by ATP-dependent phosphofructokinase / diphosphate-dependent phosphofructokinase: GBG65_07445.
(4) D-Fructose 1,6-bisphosphate <=> D-Glyceraldehyde 3-phosphate. D-Fructose 1,6-bisphosphate <=> Glycerone phosphate + D-Glyceraldehyde 3-phosphate (R01068, EC 4.1.2.13). Catalysed by fructose-bisphosphate aldolase, class II: GBG65_06125, fbaA (GBG65_11180).

Reaction sequence 2:
(1) 3-Phospho-D-glycerate => 3-Phosphonooxypyruvate. 3-Phospho-D-glycerate + NAD+ <=> 3-Phosphonooxypyruvate + NADH + H+ (R01513, EC 1.1.1.95). Catalysed by D-3-phosphoglycerate dehydrogenase / 2-oxoglutarate reductase: GBG65_00035.
(2) 3-Phosphonooxypyruvate => O-Phospho-L-serine. O-Phospho-L-serine + 2-Oxoglutarate <=> 3-Phosphonooxypyruvate + L-Glutamate (R04173, EC 2.6.1.52). Catalysed by phosphoserine aminotransferase: GBG65_04445.
(3) O-Phospho-L-serine => L-Serine. O-Phospho-L-serine + H2O <=> L-Serine + Orthophosphate (R00582, EC 3.1.3.3). Catalysed by phosphoserine phosphatase: GBG65_13440, serB (GBG65_15230).

Further reactions:
  Glycine => L-Serine. 5,10-Methylenetetrahydrofolate + Glycine + H2O <=> Tetrahydrofolate + L-Serine (R00945, EC 2.1.2.1). Catalysed by glycine hydroxymethyltransferase: GBG65_04790.
  2-Phospho-D-glycerate <=> Phosphoenolpyruvate. 2-Phospho-D-glycerate <=> Phosphoenolpyruvate + H2O (R00658, EC 4.2.1.11). Catalysed by enolase 1/2/3: eno (GBG65_11030).
  Phosphoenolpyruvate => Oxaloacetate. Orthophosphate + Oxaloacetate <=> H2O + Phosphoenolpyruvate + CO2 (R00345, EC 4.1.1.31). Catalysed by phosphoenolpyruvate carboxylase: GBG65_16635.
  Acetate <=> Acetyl phosphate. ATP + Acetate <=> ADP + Acetyl phosphate (R00315, EC 2.7.2.1). Catalysed by acetate kinase: GBG65_01000.
  Acetyl phosphate <=> Acetyl-CoA. Acetyl-CoA + Orthophosphate <=> CoA + Acetyl phosphate (R00230, EC 2.3.1.8). Catalysed by phosphate acetyltransferase: pta (GBG65_01005).
  Acetate <=> Acetyl-CoA. ATP + Acetate + CoA <=> AMP + Diphosphate + Acetyl-CoA (R00235, EC 6.2.1.1). Catalysed by acetyl-CoA synthetase: acs (GBG65_00870), GBG65_13445.
  D-Fructose 1,6-bisphosphate => D-Fructose 6-phosphate. D-Fructose 1,6-bisphosphate + H2O <=> D-Fructose 6-phosphate + Orthophosphate (R00762, EC 3.1.3.11). Catalysed by fructose-1,6-bisphosphatase II: glpX (GBG65_11185).
  L-Serine => 5,10-Methylenetetrahydromethanopterin. L-Serine + 5,6,7,8-Tetrahydromethanopterin <=> 5,10-Methylenetetrahydromethanopterin + Glycine + H2O (R09099, EC 2.1.2.1). Catalysed by glycine hydroxymethyltransferase: GBG65_04790.
  2-Phospho-D-glycerate <=> 3-Phospho-D-glycerate (R01518, EC 5.4.2.11). Catalysed by 2,3-bisphosphoglycerate-dependent phosphoglycerate mutase: GBG65_04620.
  Formaldehyde => Formate. Formaldehyde + NAD+ + H2O <=> Formate + NADH + H+ (R00604, EC 1.2.1.46). Catalysed by glutathione-independent formaldehyde dehydrogenase: GBG65_15950.

This pathway is Methane metabolism - Curtobacterium flaccumfaciens pv. flaccumfaciens P990.
KEGG pathway cqf00680
Class: Metabolism > Energy metabolism

Modules complete in this genome:
  Serine biosynthesis, glycerate-3P => serine (M00020)
  Formaldehyde assimilation, ribulose monophosphate pathway (M00345)
